Vancomycin resistance - Salipaludibacillus sp. LMS25
KEGG pathway slms01502
Organism: Salipaludibacillus sp. LMS25 (Prokaryotes > Bacteria > Bacilli > Salipaludibacillus)
Derived from the reference map by orthology, which does not show that the pathway is active here.
Class: Human Diseases > Drug resistance: antimicrobial

Vancomycin (VCM) is a glycopeptide antibiotic agent that inhibits the synthesis of peptidolgycan in the production of bacterial cell walls. It is active in most Gram-positive bacteria and acts by binding to the D-Ala-D-Ala C-terminus of pentapeptide, thus blocking the addition of subunits to the peptidoglycan backbone. The resistance to VCM was first described among enterococci in the late 1980s in Europe. Subsequently, vancomycin-resistant enteococci (VRE) have been observed in many countries. The genes encoding resistance are carried on plasmids that can tranfer themselves from cell to cell and on tranponsons that can jump from plamids to the chromosome. Up to now, at least six resistance operon types are characterized, namely VanA, VanB, VanC, VanD, VanE and VanG. The VanA and VanB operons are detected on plasmids or in the chromosome, whereas the rest are found in the chromosome. In addition, Streptomyces, which is non-pathogenic, non-glycopeptide-producing actinomycete, also shows high-level resistance to VCM. In Streptomyces, novel genes (vanK and vanJ) are characterized with no counterparts found in the resistance clusters of pathogenic bacteria. The expression of vancomycin resistance pathway is induced by the VanS-VanR two component system, and D-Ala-D-Lac or D-Ala-D-Ser dipsipeptides are formed in place of D-Ala-D-Ala dipeptide. Thus, VCM cannot bind to pentadepsipeptide[D-Lac] or pentadepsipeptide[D-Ser]. The D-Ala-D-Lac variation shows high levels of resistance to VCM, especially in VanA type, wheras the D-Ala-D-Ser variation shows low levels of resistance. The modified pepidoglycan can interact with cross-linking enzymes (PBPs), thus cell wall is successfully formed.

Genes:
* alr (MM221_12215): alanine racemase [K01775; EC 5.1.1.1]
* mraY (MM221_00905): phospho-N-acetylmuramoyl-pentapeptide-transferase [K01000; EC 2.7.8.13]
* murG (MM221_00890): undecaprenyldiphospho-muramoylpentapeptide beta-N-acetylglucosaminyltransferase [K02563; EC 2.4.1.227]
